Asparagine biosynthesis in Pigmentibacter JX0631

Genome GCF_029873255.1 (Bdellovibrionota); 2 of 2 orthologous groups present.

- AsnA, Asparagine synthetase A (COG2502; EC 6.3.1.1): QEJ31_RS09825 (WP_280589728.1, 333 aa)
- AsnB, Asparagine synthetase B (glutamine-hydrolyzing) (COG0367; EC 6.3.5.4): QEJ31_RS00185 (WP_280591668.1, 705 aa), QEJ31_RS04320 (WP_280592548.1, 616 aa)
